A KEGG organism pathway
Organism: Bombyx mori (domestic silkworm) (Eukaryotes > Animals > Insects > Lepidoptera)
The steps and any description are KEGG's general ones. This genome's genes are matched to them by orthology.

Genes
Irbp (101736121): X-ray repair cross-complementing protein 6 [K10884]
119630430: X-ray repair cross-complementing protein 5-like [K10885]
101739667: protein artemis isoform X1 [K10887; EC 3.1.-.-]
101745535: DNA ligase 4 isoform X2 [K10777; EC 6.5.1.1]
101740898: DNA repair protein XRCC4 [K10886]
rad50 (101744768): DNA repair protein RAD50 [K10866; EC 3.6.-.-]
mre11 (692385): meiotic recombination 11 [K10865]
Fen1 (101741812): flap endonuclease 1 [K04799; EC 3.1.-.-]

The pathway described above: Non-homologous end-joining - Bombyx mori (domestic silkworm)
KEGG pathway bmor03450
Class: Genetic Information Processing > Replication and repair
